L-phenylalanine biosynthesis in Tenacibaculum todarodis

Class: Amino-acid biosynthesis. Proteins placed by automatic annotation (unreviewed entries).

Sub-pathway: phenylpyruvate from prephenate
Step 1 of 1: prephenate dehydratase (EC 4.2.1.51). Genes: LPB136_12990 (A0A1L3JMB1)
  prephenate + H(+) = 3-phenylpyruvate + CO2 + H2O [RHEA:21648]
